Purine biosynthesis in Salmonella enterica sub enterica serovar Typhimurium LT2

Genome GCF_000006945.2 (Gammaproteobacteria); 17 of 20 orthologous groups present.

- PurF, Glutamine phosphoribosylpyrophosphate amidotransferase (COG0034; EC 2.4.2.14): STM2362 (NP_461304.1, 505 aa)
- PurD, Phosphoribosylamine-glycine ligase (COG0151; EC 6.3.4.13): STM4175 (NP_463044.1, 429 aa)
- PurN, Folate-dependent phosphoribosylglycinamide formyltransferase (COG0299; EC 2.1.2.2): STM2500 (NP_461435.1, 212 aa)
- PurT, Formate-dependent phosphoribosylglycinamide formyltransferase (COG0027; EC 2.1.2.-): STM1883 (NP_460840.1, 392 aa)
- PurU, Formyltetrahydrofolate hydrolase (COG0788; EC 3.5.1.10): STM1756 (NP_460715.1, 280 aa)
- PurL1, Phosphoribosylformylglycinamidine (FGAM) synthase, synthetase domain (COG0046; EC 6.3.5.3): STM2565 (NP_461500.1, 1295 aa)
- PurL2, Phosphoribosylformylglycinamidine (FGAM) synthase, glutamine amidotransferase domain (COG0047; EC 6.3.5.3): STM2565 (NP_461500.1, 1295 aa)
- PurM, Phosphoribosylaminoimidazole (AIR) synthetase (COG0150; EC 6.3.3.1): STM2499 (NP_461434.3, 345 aa)
- PurK, Phosphoribosylaminoimidazole carboxylase (NCAIR synthetase) (COG0026; EC 6.3.4.18): STM0533 (NP_459528.1, 355 aa)
- PurE, Phosphoribosylcarboxyaminoimidazole (NCAIR) mutase (COG0041; EC 5.4.99.18): STM0534 (NP_459529.1, 169 aa)
- PurC, Phosphoribosylaminoimidazole-succinocarboxamide (SAICAR) synthase (COG0152; EC 6.3.2.6): STM2487 (NP_461422.1, 237 aa)
- PurB, Adenylosuccinate lyase (COG0015; EC 4.3.2.2): STM1232 (NP_460202.1, 456 aa)
- PurH, Phosphoribosylaminoimidazolecarboxamide formyltransferase (AICAR transformylase) (COG0138; EC 2.1.2.3): STM4176 (NP_463045.1, 529 aa)
- PurA, Adenylosuccinate synthase (COG0104; EC 6.3.4.4): STM4366 (NP_463227.1, 432 aa)
- GuaB, IMP dehydrogenase/GMP reductase (COG0516; EC 1.1.1.205): STM0141 (NP_459146.1, 347 aa), STM2511 (NP_461446.1, 488 aa)
- GuaA1, GMP synthase, glutamine amidotransferase domain (COG0518; EC 6.3.5.2): STM2437 (NP_461372.1, 239 aa), STM2510 (NP_461445.1, 525 aa)
- GuaA2, GMP synthase, PP-ATPase domain/subunit (COG0519; EC 6.3.5.2): STM2510 (NP_461445.1, 525 aa)
Not found in this genome: PurS (COG1828), PurP (COG1759), PurO (COG3363)
